Tetrahydrofolate interconversion in Brevundimonas lenta

Class: One-carbon metabolism. Proteins placed by automatic annotation (unreviewed entries).

Member: glycine hydroxymethyltransferase (EC 2.1.2.1); D-alanine 2-hydroxymethyltransferase (EC 2.1.2.7). Genes: glyA (GGR12_001746, A0A7W6NQ62)
  (6R)-5,10-methylene-5,6,7,8-tetrahydrofolate + glycine + H2O = (6S)-5,6,7,8-tetrahydrofolate + L-serine [RHEA:15481]
  (6R)-5,10-methylene-5,6,7,8-tetrahydrofolate + D-alanine + H2O = 2-methylserine + (6S)-5,6,7,8-tetrahydrofolate [RHEA:10064]
Member: methylenetetrahydrofolate reductase (NADH) (EC 1.5.1.54); methylenetetrahydrofolate reductase [NAD(P)H] (EC 1.5.1.20). Genes: GGR12_001571 (A0A7W6JCP8)
  (6S)-5-methyl-5,6,7,8-tetrahydrofolate + NAD(+) = (6R)-5,10-methylene-5,6,7,8-tetrahydrofolate + NADH + H(+) [RHEA:19821]
Member: methenyltetrahydrofolate cyclohydrolase (EC 3.5.4.9); methylenetetrahydrofolate dehydrogenase (NADP(+)) (EC 1.5.1.5). Genes: folD (GGR12_002207, A0A7W6JFU4)
  (6R)-5,10-methenyltetrahydrofolate + H2O = (6R)-10-formyltetrahydrofolate + H(+) [RHEA:23700]
  (6R)-5,10-methylene-5,6,7,8-tetrahydrofolate + NADP(+) = (6R)-5,10-methenyltetrahydrofolate + NADPH [RHEA:22812]
